# RNA processing > organelle machinery > pre-mRNA splicing > plastidial RNA splicing > group-II intron splicing

Organism: Quercus lobata
Source: MapMan bin assignment (PLAZA 5.0)

RNA processing > organelle machinery > pre-mRNA splicing > plastidial RNA splicing > group-II intron splicing > splicing factor (WSL4) (1):
- LOC115971781 (Pentatricopeptide repeat (PPR-like) superfamily protein)

RNA processing > organelle machinery > pre-mRNA splicing > plastidial RNA splicing > group-II intron splicing > splicing factor (PBF2) (1):
- LOC115968448 (Pentatricopeptide repeat (PPR) superfamily protein)

RNA processing > organelle machinery > pre-mRNA splicing > plastidial RNA splicing > group-II intron splicing > RNA helicase (ISE2) (1):
EMB25

RNA processing > organelle machinery > pre-mRNA splicing > plastidial RNA splicing > group-II intron splicing > basal splicing factor (WTF1) (1):
- WTF1 (Ubiquitin carboxyl-terminal hydrolase family protein)

RNA processing > organelle machinery > pre-mRNA splicing > plastidial RNA splicing > group-II intron splicing > basal splicing factor (RH3) (1):
EMB1138

RNA processing > organelle machinery > pre-mRNA splicing > plastidial RNA splicing > group-II intron splicing > splicing factor (mTERF4) (1):
LOC115953132

RNA processing > organelle machinery > pre-mRNA splicing > plastidial RNA splicing > group-II intron splicing > splicing factor (THA8) (1):
LOC115985678

RNA processing > organelle machinery > pre-mRNA splicing > plastidial RNA splicing > group-II intron splicing > splicing factor (CRS1) (1):
LOC115975773

RNA processing > organelle machinery > pre-mRNA splicing > plastidial RNA splicing > group-II intron splicing > CRS2-CAF splicing factor complexes (4):
- QL12p016545
- QL03p059273
- CAF1 (RNA-binding CRS1 / YhbY (CRM) domain-containing protein)
- QL02p051027

Identifier: 16.11.4.1.1
Parent bin: RNA processing > organelle machinery > pre-mRNA splicing > plastidial RNA splicing
Child terms with annotated genes: RNA processing > organelle machinery > pre-mRNA splicing > plastidial RNA splicing > group-II intron splicing > splicing factor (WSL4) (1); RNA processing > organelle machinery > pre-mRNA splicing > plastidial RNA splicing > group-II intron splicing > splicing factor (PBF2) (1); RNA processing > organelle machinery > pre-mRNA splicing > plastidial RNA splicing > group-II intron splicing > RNA helicase (ISE2) (1); RNA processing > organelle machinery > pre-mRNA splicing > plastidial RNA splicing > group-II intron splicing > basal splicing factor (WTF1) (1); RNA processing > organelle machinery > pre-mRNA splicing > plastidial RNA splicing > group-II intron splicing > basal splicing factor (RH3) (1); RNA processing > organelle machinery > pre-mRNA splicing > plastidial RNA splicing > group-II intron splicing > splicing factor (mTERF4) (1); RNA processing > organelle machinery > pre-mRNA splicing > plastidial RNA splicing > group-II intron splicing > splicing factor (THA8) (1); RNA processing > organelle machinery > pre-mRNA splicing > plastidial RNA splicing > group-II intron splicing > splicing factor (CRS1) (1); RNA processing > organelle machinery > pre-mRNA splicing > plastidial RNA splicing > group-II intron splicing > CRS2-CAF splicing factor complexes (4)
